Organism: Vireo altiloquus. Proteins placed by automatic annotation (unreviewed entries).

Other members. Genes: Cox5a (VIRALT_R07033, A0A7K5KYB9), Cox7c (VIRALT_R08970, A0A7K5LGF3), Cox4i1 (VIRALT_R05016, A0A7K5LIK6), Cox7b (VIRALT_R08396, A0A7K5LQB5)

Pathway: oxidative phosphorylation (energy metabolism) in Vireo altiloquus.
